Organism: Litorilituus sediminis. Proteins placed by automatic annotation (unreviewed entries).

Member: glutathione gamma-glutamate hydrolase (EC 3.4.19.13); gamma-glutamyltransferase (EC 2.3.2.2). Genes: ggt (EMK97_07755, A0A4P6P2X6)
  glutathione + H2O = L-cysteinylglycine + L-glutamate [RHEA:28807]
  an N-terminal (5-L-glutamyl)-[peptide] + an alpha-amino acid = 5-L-glutamyl amino acid + an N-terminal L-alpha-aminoacyl-[peptide] [RHEA:23904]
  an S-substituted glutathione + H2O = an S-substituted L-cysteinylglycine + L-glutamate [RHEA:59468]
Member: glutathione gamma-glutamate hydrolase (EC 3.4.19.13); gamma-glutamyltransferase (EC 2.3.2.2). Genes: ggt (EMK97_02905, A0A4P6P5T9)
  an S-substituted glutathione + H2O = an S-substituted L-cysteinylglycine + L-glutamate [RHEA:59468]
  an N-terminal (5-L-glutamyl)-[peptide] + an alpha-amino acid = 5-L-glutamyl amino acid + an N-terminal L-alpha-aminoacyl-[peptide] [RHEA:23904]
  glutathione + H2O = L-cysteinylglycine + L-glutamate [RHEA:28807]

Pathway: glutathione metabolism (sulfur metabolism) in Litorilituus sediminis.
